PEQU_10347 targets (part 3 of 4)
Phalaenopsis equestris, PlantRegMap

Genes with the motif in their promoter, continued:
PEQU_16939, PEQU_16953, PEQU_16967, PEQU_16970, PEQU_16972, PEQU_16973, PEQU_16975, PEQU_16976, PEQU_16984, PEQU_16986, PEQU_16997, PEQU_16998, PEQU_17002, PEQU_17010, PEQU_17021, PEQU_17024, PEQU_17026, PEQU_17027, PEQU_17032, PEQU_17039, PEQU_17042, PEQU_17052, PEQU_17053, PEQU_17063, PEQU_17091,
PEQU_17110, PEQU_17115, PEQU_17132, PEQU_17134, PEQU_17135, PEQU_17141, PEQU_17142, PEQU_17145, PEQU_17153, PEQU_17162, PEQU_17163, PEQU_17164, PEQU_17167, PEQU_17170, PEQU_17171, PEQU_17172, PEQU_17173, PEQU_17176, PEQU_17177, PEQU_17178, PEQU_17182, PEQU_17190, PEQU_17192, PEQU_17193, PEQU_17207,
PEQU_17208, PEQU_17210, PEQU_17243, PEQU_17244, PEQU_17246, PEQU_17247, PEQU_17252, PEQU_17256, PEQU_17258, PEQU_17261, PEQU_17263, PEQU_17264, PEQU_17272, PEQU_17273, PEQU_17277, PEQU_17279, PEQU_17280, PEQU_17285, PEQU_17287, PEQU_17289, PEQU_17290, PEQU_17295, PEQU_17300, PEQU_17312, PEQU_17316,
PEQU_17317, PEQU_17322, PEQU_17329, PEQU_17334, PEQU_17337, PEQU_17338, PEQU_17344, PEQU_17349, PEQU_17353, PEQU_17355, PEQU_17363, PEQU_17368, PEQU_17369, PEQU_17379, PEQU_17400, PEQU_17402, PEQU_17405, PEQU_17416, PEQU_17419, PEQU_17421, PEQU_17424, PEQU_17432, PEQU_17440, PEQU_17454, PEQU_17457,
PEQU_17465, PEQU_17466, PEQU_17470, PEQU_17471, PEQU_17472, PEQU_17473, PEQU_17475, PEQU_17485, PEQU_17486, PEQU_17487, PEQU_17494, PEQU_17497, PEQU_17498, PEQU_17503, PEQU_17504, PEQU_17512, PEQU_17514, PEQU_17517, PEQU_17520, PEQU_17526, PEQU_17528, PEQU_17531, PEQU_17535, PEQU_17536, PEQU_17539,
PEQU_17540, PEQU_17545, PEQU_17548, PEQU_17559, PEQU_17561, PEQU_17562, PEQU_17564, PEQU_17565, PEQU_17567, PEQU_17572, PEQU_17573, PEQU_17574, PEQU_17577, PEQU_17578, PEQU_17579, PEQU_17585, PEQU_17587, PEQU_17591, PEQU_17595, PEQU_17603, PEQU_17604, PEQU_17605, PEQU_17608, PEQU_17617, PEQU_17627,
PEQU_17628, PEQU_17632, PEQU_17634, PEQU_17636, PEQU_17637, PEQU_17641, PEQU_17646, PEQU_17647, PEQU_17648, PEQU_17649, PEQU_17654, PEQU_17655, PEQU_17657, PEQU_17665, PEQU_17678, PEQU_17697, PEQU_17721, PEQU_17724, PEQU_17728, PEQU_17732, PEQU_17734, PEQU_17745, PEQU_17748, PEQU_17759, PEQU_17760,
PEQU_17761, PEQU_17766, PEQU_17771, PEQU_17775, PEQU_17778, PEQU_17780, PEQU_17782, PEQU_17784, PEQU_17785, PEQU_17786, PEQU_17789, PEQU_17791, PEQU_17796, PEQU_17800, PEQU_17805, PEQU_17816, PEQU_17820, PEQU_17828, PEQU_17838, PEQU_17841, PEQU_17843, PEQU_17852, PEQU_17861, PEQU_17862, PEQU_17864,
PEQU_17867, PEQU_17870, PEQU_17871, PEQU_17873, PEQU_17875, PEQU_17887, PEQU_17893, PEQU_17894, PEQU_17899, PEQU_17901, PEQU_17906, PEQU_17915, PEQU_17930, PEQU_17935, PEQU_17941, PEQU_17945, PEQU_17946, PEQU_17949, PEQU_17955, PEQU_17957, PEQU_17961, PEQU_17970, PEQU_17973, PEQU_17977, PEQU_17980,
PEQU_17989, PEQU_17992, PEQU_18000, PEQU_18008, PEQU_18016, PEQU_18020, PEQU_18027, PEQU_18030, PEQU_18033, PEQU_18034, PEQU_18035, PEQU_18071, PEQU_18080, PEQU_18081, PEQU_18089, PEQU_18092, PEQU_18094, PEQU_18095, PEQU_18096, PEQU_18098, PEQU_18104, PEQU_18122, PEQU_18123, PEQU_18124, PEQU_18129,
PEQU_18130, PEQU_18131, PEQU_18145, PEQU_18170, PEQU_18176, PEQU_18177, PEQU_18185, PEQU_18189, PEQU_18194, PEQU_18195, PEQU_18196, PEQU_18198, PEQU_18209, PEQU_18211, PEQU_18225, PEQU_18227, PEQU_18234, PEQU_18237, PEQU_18241, PEQU_18252, PEQU_18261, PEQU_18263, PEQU_18267, PEQU_18271, PEQU_18274,
PEQU_18282, PEQU_18283, PEQU_18284, PEQU_18297, PEQU_18313, PEQU_18314, PEQU_18315, PEQU_18317, PEQU_18318, PEQU_18326, PEQU_18330, PEQU_18332, PEQU_18334, PEQU_18340, PEQU_18341, PEQU_18343, PEQU_18344, PEQU_18346, PEQU_18348, PEQU_18349, PEQU_18351, PEQU_18353, PEQU_18355, PEQU_18359, PEQU_18360,
PEQU_18361, PEQU_18363, PEQU_18364, PEQU_18366, PEQU_18371, PEQU_18372, PEQU_18381, PEQU_18385, PEQU_18387, PEQU_18394, PEQU_18395, PEQU_18401, PEQU_18403, PEQU_18408, PEQU_18412, PEQU_18415, PEQU_18416, PEQU_18434, PEQU_18458, PEQU_18500, PEQU_18501, PEQU_18503, PEQU_18507, PEQU_18509, PEQU_18524,
PEQU_18525, PEQU_18527, PEQU_18532, PEQU_18542, PEQU_18543, PEQU_18557, PEQU_18564, PEQU_18573, PEQU_18574, PEQU_18584, PEQU_18585, PEQU_18586, PEQU_18592, PEQU_18599, PEQU_18602, PEQU_18603, PEQU_18627, PEQU_18638, PEQU_18640, PEQU_18642, PEQU_18652, PEQU_18657, PEQU_18659, PEQU_18664, PEQU_18668,
PEQU_18673, PEQU_18685, PEQU_18690, PEQU_18694, PEQU_18700, PEQU_18717, PEQU_18730, PEQU_18736, PEQU_18740, PEQU_18754, PEQU_18757, PEQU_18763, PEQU_18766, PEQU_18769, PEQU_18788, PEQU_18789, PEQU_18791, PEQU_18793, PEQU_18797, PEQU_18798, PEQU_18813, PEQU_18818, PEQU_18819, PEQU_18825, PEQU_18827,
PEQU_18832, PEQU_18856, PEQU_18857, PEQU_18858, PEQU_18860, PEQU_18863, PEQU_18865, PEQU_18866, PEQU_18868, PEQU_18869, PEQU_18880, PEQU_18889, PEQU_18891, PEQU_18893, PEQU_18894, PEQU_18906, PEQU_18910, PEQU_18914, PEQU_18929, PEQU_18934, PEQU_18942, PEQU_18943, PEQU_18949, PEQU_18950, PEQU_18954,
PEQU_18968, PEQU_18972, PEQU_18980, PEQU_18983, PEQU_18984, PEQU_18987, PEQU_18991, PEQU_18992, PEQU_18996, PEQU_19000, PEQU_19015, PEQU_19023, PEQU_19025, PEQU_19036, PEQU_19037, PEQU_19041, PEQU_19049, PEQU_19053, PEQU_19058, PEQU_19066, PEQU_19072, PEQU_19075, PEQU_19076, PEQU_19087, PEQU_19113,
PEQU_19138, PEQU_19141, PEQU_19143, PEQU_19147, PEQU_19153, PEQU_19163, PEQU_19167, PEQU_19170, PEQU_19173, PEQU_19191, PEQU_19202, PEQU_19208, PEQU_19229, PEQU_19238, PEQU_19242, PEQU_19247, PEQU_19260, PEQU_19265, PEQU_19271, PEQU_19272, PEQU_19274, PEQU_19280, PEQU_19284, PEQU_19301, PEQU_19303,
PEQU_19304, PEQU_19305, PEQU_19311, PEQU_19315, PEQU_19319, PEQU_19321, PEQU_19328, PEQU_19330, PEQU_19334, PEQU_19335, PEQU_19346, PEQU_19348, PEQU_19349, PEQU_19357, PEQU_19360, PEQU_19363, PEQU_19368, PEQU_19371, PEQU_19388, PEQU_19390, PEQU_19393, PEQU_19395, PEQU_19398, PEQU_19401, PEQU_19411,
PEQU_19417, PEQU_19423, PEQU_19427, PEQU_19437, PEQU_19442, PEQU_19447, PEQU_19452, PEQU_19459, PEQU_19462, PEQU_19465, PEQU_19471, PEQU_19473, PEQU_19477, PEQU_19493, PEQU_19501, PEQU_19504, PEQU_19523, PEQU_19524, PEQU_19538, PEQU_19543, PEQU_19552, PEQU_19562, PEQU_19564, PEQU_19567, PEQU_19572,
PEQU_19582, PEQU_19583, PEQU_19585, PEQU_19586, PEQU_19588, PEQU_19593, PEQU_19595, PEQU_19607, PEQU_19609, PEQU_19612, PEQU_19613, PEQU_19617, PEQU_19618, PEQU_19626, PEQU_19630, PEQU_19634, PEQU_19638, PEQU_19645, PEQU_19648, PEQU_19649, PEQU_19650, PEQU_19661, PEQU_19663, PEQU_19666, PEQU_19667,
PEQU_19668, PEQU_19681, PEQU_19691, PEQU_19703, PEQU_19708, PEQU_19718, PEQU_19723, PEQU_19729, PEQU_19730, PEQU_19731, PEQU_19739, PEQU_19742, PEQU_19743, PEQU_19744, PEQU_19749, PEQU_19750, PEQU_19751, PEQU_19757, PEQU_19758, PEQU_19762, PEQU_19763, PEQU_19775, PEQU_19783, PEQU_19787, PEQU_19798,
PEQU_19799, PEQU_19806, PEQU_19810, PEQU_19818, PEQU_19831, PEQU_19833, PEQU_19834, PEQU_19837, PEQU_19841, PEQU_19842, PEQU_19845, PEQU_19854, PEQU_19861, PEQU_19864, PEQU_19867, PEQU_19868, PEQU_19870, PEQU_19874, PEQU_19891, PEQU_19896, PEQU_19915, PEQU_19928, PEQU_19945, PEQU_19954, PEQU_19955,
PEQU_19956, PEQU_19961, PEQU_19963, PEQU_19965, PEQU_19977, PEQU_19979, PEQU_19982, PEQU_19986, PEQU_19991, PEQU_19992, PEQU_19994, PEQU_20004, PEQU_20011, PEQU_20013, PEQU_20019, PEQU_20035, PEQU_20037, PEQU_20039, PEQU_20040, PEQU_20050, PEQU_20057, PEQU_20059, PEQU_20063, PEQU_20075, PEQU_20076,
PEQU_20080, PEQU_20086, PEQU_20087, PEQU_20093, PEQU_20097, PEQU_20098, PEQU_20100, PEQU_20106, PEQU_20110, PEQU_20111, PEQU_20114, PEQU_20116, PEQU_20121, PEQU_20131, PEQU_20132, PEQU_20147, PEQU_20191, PEQU_20194, PEQU_20201, PEQU_20212, PEQU_20217, PEQU_20259, PEQU_20263, PEQU_20268, PEQU_20277,
PEQU_20278, PEQU_20279, PEQU_20291, PEQU_20324, PEQU_20335, PEQU_20341, PEQU_20342, PEQU_20351, PEQU_20360, PEQU_20362, PEQU_20363, PEQU_20365, PEQU_20369, PEQU_20376, PEQU_20384, PEQU_20387, PEQU_20390, PEQU_20395, PEQU_20396, PEQU_20399, PEQU_20404, PEQU_20408, PEQU_20423, PEQU_20428, PEQU_20430,
PEQU_20433, PEQU_20436, PEQU_20438, PEQU_20449, PEQU_20451, PEQU_20453, PEQU_20462, PEQU_20463, PEQU_20467, PEQU_20468, PEQU_20471, PEQU_20476, PEQU_20477, PEQU_20483, PEQU_20490, PEQU_20493, PEQU_20494, PEQU_20514, PEQU_20515, PEQU_20527, PEQU_20529, PEQU_20534, PEQU_20541, PEQU_20543, PEQU_20553,
PEQU_20560, PEQU_20561, PEQU_20562, PEQU_20563, PEQU_20577, PEQU_20579, PEQU_20617, PEQU_20626, PEQU_20627, PEQU_20628, PEQU_20629, PEQU_20630, PEQU_20634, PEQU_20638, PEQU_20641, PEQU_20646, PEQU_20653, PEQU_20656, PEQU_20657, PEQU_20661, PEQU_20664, PEQU_20665, PEQU_20671, PEQU_20676, PEQU_20678,
PEQU_20682, PEQU_20706, PEQU_20720, PEQU_20725, PEQU_20726, PEQU_20735, PEQU_20781, PEQU_20785, PEQU_20786, PEQU_20792, PEQU_20794, PEQU_20796, PEQU_20798, PEQU_20802, PEQU_20804, PEQU_20807, PEQU_20825, PEQU_20827, PEQU_20831, PEQU_20833, PEQU_20834, PEQU_20838, PEQU_20841, PEQU_20844, PEQU_20846,
PEQU_20857, PEQU_20861, PEQU_20864, PEQU_20865, PEQU_20868, PEQU_20878, PEQU_20882, PEQU_20883, PEQU_20886, PEQU_20893, PEQU_20896, PEQU_20911, PEQU_20918, PEQU_20923, PEQU_20926, PEQU_20937, PEQU_20940, PEQU_20946, PEQU_20958, PEQU_20975, PEQU_21030, PEQU_21038, PEQU_21039, PEQU_21042, PEQU_21044,
PEQU_21049, PEQU_21052, PEQU_21053, PEQU_21054, PEQU_21055, PEQU_21062, PEQU_21064, PEQU_21079, PEQU_21089, PEQU_21110, PEQU_21119, PEQU_21139, PEQU_21145, PEQU_21146, PEQU_21172, PEQU_21174, PEQU_21176, PEQU_21177, PEQU_21180, PEQU_21181, PEQU_21184, PEQU_21191, PEQU_21195, PEQU_21203, PEQU_21205,
PEQU_21211, PEQU_21221, PEQU_21229, PEQU_21236, PEQU_21239, PEQU_21241, PEQU_21244, PEQU_21246, PEQU_21252, PEQU_21256, PEQU_21270, PEQU_21271, PEQU_21288, PEQU_21293, PEQU_21294, PEQU_21306, PEQU_21313, PEQU_21314, PEQU_21315, PEQU_21332, PEQU_21336, PEQU_21337, PEQU_21342, PEQU_21346, PEQU_21347,
PEQU_21349, PEQU_21350, PEQU_21352, PEQU_21357, PEQU_21361, PEQU_21374, PEQU_21375, PEQU_21376, PEQU_21377, PEQU_21380, PEQU_21381, PEQU_21383, PEQU_21386, PEQU_21387, PEQU_21388, PEQU_21391, PEQU_21396, PEQU_21397, PEQU_21400, PEQU_21413, PEQU_21415, PEQU_21420, PEQU_21421, PEQU_21432, PEQU_21434,
PEQU_21442, PEQU_21449, PEQU_21450, PEQU_21452, PEQU_21453, PEQU_21454, PEQU_21470, PEQU_21477, PEQU_21479, PEQU_21487, PEQU_21488, PEQU_21489, PEQU_21495, PEQU_21503, PEQU_21507, PEQU_21510, PEQU_21520, PEQU_21523, PEQU_21533, PEQU_21538, PEQU_21544, PEQU_21548, PEQU_21551, PEQU_21552, PEQU_21553,
PEQU_21558, PEQU_21559, PEQU_21568, PEQU_21572, PEQU_21581, PEQU_21588, PEQU_21592, PEQU_21595, PEQU_21675, PEQU_21676, PEQU_21684, PEQU_21687, PEQU_21688, PEQU_21694, PEQU_21698, PEQU_21699, PEQU_21713, PEQU_21716, PEQU_21719, PEQU_21727, PEQU_21750, PEQU_21752, PEQU_21760, PEQU_21762, PEQU_21805,
PEQU_21806, PEQU_21809, PEQU_21810, PEQU_21811, PEQU_21812, PEQU_21813, PEQU_21815, PEQU_21817, PEQU_21828, PEQU_21829, PEQU_21835, PEQU_21839, PEQU_21850, PEQU_21851, PEQU_21852, PEQU_21854, PEQU_21856, PEQU_21859, PEQU_21860, PEQU_21865, PEQU_21869, PEQU_21875, PEQU_21877, PEQU_21881, PEQU_21882,
PEQU_21884, PEQU_21893, PEQU_21897, PEQU_21899, PEQU_21902, PEQU_21904, PEQU_21908, PEQU_21909, PEQU_21914, PEQU_21915, PEQU_21926, PEQU_21968, PEQU_22008, PEQU_22025, PEQU_22027, PEQU_22034, PEQU_22035, PEQU_22052, PEQU_22064, PEQU_22066, PEQU_22077, PEQU_22078, PEQU_22085, PEQU_22088, PEQU_22100,
PEQU_22104, PEQU_22147, PEQU_22173, PEQU_22177, PEQU_22201, PEQU_22211, PEQU_22212, PEQU_22230, PEQU_22243, PEQU_22257, PEQU_22269, PEQU_22272, PEQU_22275, PEQU_22276, PEQU_22278, PEQU_22286, PEQU_22292, PEQU_22298, PEQU_22303, PEQU_22307, PEQU_22309, PEQU_22314, PEQU_22318, PEQU_22321, PEQU_22331,
PEQU_22336, PEQU_22342, PEQU_22350, PEQU_22352, PEQU_22369, PEQU_22370, PEQU_22381, PEQU_22384, PEQU_22407, PEQU_22409, PEQU_22413, PEQU_22414, PEQU_22417, PEQU_22421, PEQU_22429, PEQU_22430, PEQU_22433, PEQU_22439, PEQU_22445, PEQU_22452, PEQU_22455, PEQU_22457, PEQU_22462, PEQU_22467, PEQU_22473,
PEQU_22483, PEQU_22484, PEQU_22502, PEQU_22508, PEQU_22541, PEQU_22542, PEQU_22551, PEQU_22552, PEQU_22553, PEQU_22562, PEQU_22583, PEQU_22584, PEQU_22587, PEQU_22592, PEQU_22593, PEQU_22595, PEQU_22596, PEQU_22603, PEQU_22604, PEQU_22614, PEQU_22622, PEQU_22632, PEQU_22644, PEQU_22661, PEQU_22681,
PEQU_22684, PEQU_22688, PEQU_22697, PEQU_22699, PEQU_22703, PEQU_22706, PEQU_22709, PEQU_22710, PEQU_22724, PEQU_22735, PEQU_22741, PEQU_22748, PEQU_22758, PEQU_22764, PEQU_22769, PEQU_22772, PEQU_22773, PEQU_22774, PEQU_22782, PEQU_22788, PEQU_22791, PEQU_22798, PEQU_22816, PEQU_22817, PEQU_22818,
PEQU_22823, PEQU_22826, PEQU_22832, PEQU_22839, PEQU_22868, PEQU_22888, PEQU_22891, PEQU_22893, PEQU_22894, PEQU_22901, PEQU_22907, PEQU_22910, PEQU_22911, PEQU_22914, PEQU_22915, PEQU_22919, PEQU_22928, PEQU_22929, PEQU_22935, PEQU_22943, PEQU_22947, PEQU_22949, PEQU_22955, PEQU_22963, PEQU_22968,
PEQU_22969, PEQU_22972, PEQU_22978, PEQU_22982, PEQU_22991, PEQU_22996, PEQU_23000, PEQU_23001, PEQU_23002, PEQU_23015, PEQU_23041, PEQU_23046, PEQU_23062, PEQU_23067, PEQU_23073, PEQU_23080, PEQU_23100, PEQU_23101, PEQU_23103, PEQU_23109, PEQU_23113, PEQU_23115, PEQU_23142, PEQU_23146, PEQU_23153,
PEQU_23154, PEQU_23163, PEQU_23166, PEQU_23171, PEQU_23172, PEQU_23181, PEQU_23184, PEQU_23185, PEQU_23187, PEQU_23188, PEQU_23209, PEQU_23211, PEQU_23216, PEQU_23220, PEQU_23222, PEQU_23223, PEQU_23226, PEQU_23228, PEQU_23237, PEQU_23246, PEQU_23268, PEQU_23270, PEQU_23271, PEQU_23274, PEQU_23276,
PEQU_23277, PEQU_23279, PEQU_23284, PEQU_23286, PEQU_23294, PEQU_23295, PEQU_23299, PEQU_23305, PEQU_23318, PEQU_23323, PEQU_23329, PEQU_23337, PEQU_23338, PEQU_23342, PEQU_23344, PEQU_23347, PEQU_23352, PEQU_23359, PEQU_23367, PEQU_23368, PEQU_23371, PEQU_23384, PEQU_23385, PEQU_23398, PEQU_23401,
PEQU_23404, PEQU_23409, PEQU_23414, PEQU_23415, PEQU_23424, PEQU_23425, PEQU_23426, PEQU_23437, PEQU_23447, PEQU_23478, PEQU_23484, PEQU_23486, PEQU_23487, PEQU_23496, PEQU_23510, PEQU_23545, PEQU_23553, PEQU_23565, PEQU_23568, PEQU_23572, PEQU_23575, PEQU_23587, PEQU_23589, PEQU_23590, PEQU_23592,
PEQU_23594, PEQU_23597, PEQU_23599, PEQU_23600, PEQU_23601, PEQU_23606, PEQU_23609, PEQU_23618, PEQU_23620, PEQU_23635, PEQU_23641, PEQU_23642, PEQU_23649, PEQU_23661, PEQU_23663, PEQU_23664, PEQU_23668, PEQU_23678, PEQU_23687, PEQU_23689, PEQU_23696, PEQU_23697, PEQU_23698, PEQU_23700, PEQU_23710,
PEQU_23711, PEQU_23715, PEQU_23721, PEQU_23725, PEQU_23726, PEQU_23727, PEQU_23728, PEQU_23734, PEQU_23741, PEQU_23746, PEQU_23748, PEQU_23754, PEQU_23755, PEQU_23756, PEQU_23758, PEQU_23759, PEQU_23762, PEQU_23765, PEQU_23774, PEQU_23779, PEQU_23798, PEQU_23800, PEQU_23802, PEQU_23804, PEQU_23805,
PEQU_23811, PEQU_23812, PEQU_23815, PEQU_23817, PEQU_23823, PEQU_23825, PEQU_23850, PEQU_23858, PEQU_23859, PEQU_23861, PEQU_23866, PEQU_23868, PEQU_23880, PEQU_23886, PEQU_23929, PEQU_23932, PEQU_23940, PEQU_23941, PEQU_23942, PEQU_23947, PEQU_23948, PEQU_23949, PEQU_23950, PEQU_23957, PEQU_23971,
PEQU_23974, PEQU_23989, PEQU_23991, PEQU_24009, PEQU_24038, PEQU_24039, PEQU_24044, PEQU_24046, PEQU_24048, PEQU_24057, PEQU_24096, PEQU_24097, PEQU_24105, PEQU_24108, PEQU_24111, PEQU_24119, PEQU_24122, PEQU_24125, PEQU_24128, PEQU_24142, PEQU_24149, PEQU_24151, PEQU_24161, PEQU_24163, PEQU_24174,
PEQU_24181, PEQU_24186, PEQU_24187, PEQU_24189, PEQU_24199, PEQU_24200, PEQU_24215, PEQU_24229, PEQU_24230, PEQU_24231, PEQU_24241, PEQU_24247, PEQU_24251, PEQU_24258, PEQU_24260, PEQU_24261, PEQU_24267, PEQU_24323, PEQU_24338, PEQU_24342, PEQU_24348, PEQU_24350, PEQU_24352, PEQU_24356, PEQU_24357,
PEQU_24363, PEQU_24372, PEQU_24387, PEQU_24398, PEQU_24421, PEQU_24463, PEQU_24464, PEQU_24467, PEQU_24478, PEQU_24479, PEQU_24484, PEQU_24500, PEQU_24501, PEQU_24511, PEQU_24515, PEQU_24524, PEQU_24530, PEQU_24531, PEQU_24546, PEQU_24566, PEQU_24575, PEQU_24581, PEQU_24582, PEQU_24585, PEQU_24587,
PEQU_24636, PEQU_24639, PEQU_24642, PEQU_24643, PEQU_24655, PEQU_24659, PEQU_24674, PEQU_24676, PEQU_24680, PEQU_24686, PEQU_24695, PEQU_24698, PEQU_24702, PEQU_24703, PEQU_24725, PEQU_24730, PEQU_24738, PEQU_24746, PEQU_24763, PEQU_24774, PEQU_24778, PEQU_24779, PEQU_24782, PEQU_24784, PEQU_24785,
PEQU_24786, PEQU_24791, PEQU_24792, PEQU_24808, PEQU_24812, PEQU_24815, PEQU_24827, PEQU_24831, PEQU_24832, PEQU_24834, PEQU_24843, PEQU_24844, PEQU_24845, PEQU_24847, PEQU_24853, PEQU_24857, PEQU_24873, PEQU_24884, PEQU_24941, PEQU_24944, PEQU_24956, PEQU_24962, PEQU_24993, PEQU_24995, PEQU_24997,
PEQU_25025, PEQU_25029, PEQU_25032, PEQU_25037, PEQU_25038, PEQU_25048, PEQU_25049, PEQU_25050, PEQU_25053, PEQU_25057, PEQU_25090, PEQU_25093, PEQU_25099, PEQU_25102, PEQU_25104, PEQU_25105, PEQU_25108, PEQU_25124, PEQU_25131, PEQU_25143, PEQU_25167, PEQU_25174, PEQU_25176, PEQU_25177, PEQU_25183,
PEQU_25184, PEQU_25185, PEQU_25197, PEQU_25199, PEQU_25207, PEQU_25222, PEQU_25252, PEQU_25253, PEQU_25268, PEQU_25269, PEQU_25271, PEQU_25280, PEQU_25296, PEQU_25297, PEQU_25305, PEQU_25315, PEQU_25336, PEQU_25341, PEQU_25415, PEQU_25416, PEQU_25417, PEQU_25425, PEQU_25427, PEQU_25435, PEQU_25450,
PEQU_25451, PEQU_25452, PEQU_25453, PEQU_25454, PEQU_25459, PEQU_25465, PEQU_25473, PEQU_25482, PEQU_25483, PEQU_25489, PEQU_25511, PEQU_25534, PEQU_25539, PEQU_25542, PEQU_25554, PEQU_25561, PEQU_25571, PEQU_25574, PEQU_25583, PEQU_25584, PEQU_25594, PEQU_25607, PEQU_25613, PEQU_25614, PEQU_25642,
PEQU_25667, PEQU_25670, PEQU_25673, PEQU_25674, PEQU_25678, PEQU_25685, PEQU_25687, PEQU_25692, PEQU_25696, PEQU_25733, PEQU_25740, PEQU_25742, PEQU_25745, PEQU_25751, PEQU_25753, PEQU_25755, PEQU_25763, PEQU_25765, PEQU_25768, PEQU_25788, PEQU_25789, PEQU_25790, PEQU_25793, PEQU_25797, PEQU_25810,
PEQU_25811, PEQU_25813, PEQU_25821, PEQU_25829, PEQU_25834, PEQU_25848, PEQU_25849, PEQU_25854, PEQU_25857, PEQU_25867, PEQU_25878, PEQU_25893, PEQU_25894, PEQU_25896, PEQU_25905, PEQU_25907, PEQU_25913, PEQU_25920, PEQU_25922, PEQU_25926, PEQU_25936, PEQU_25941, PEQU_25942, PEQU_25945, PEQU_25946,
PEQU_25947, PEQU_25988, PEQU_25989, PEQU_25992, PEQU_25994, PEQU_26063, PEQU_26065, PEQU_26069, PEQU_26079, PEQU_26086, PEQU_26087, PEQU_26103, PEQU_26106, PEQU_26109, PEQU_26117, PEQU_26133, PEQU_26134, PEQU_26136, PEQU_26141, PEQU_26147, PEQU_26150, PEQU_26151, PEQU_26153, PEQU_26160, PEQU_26167,
PEQU_26170, PEQU_26172, PEQU_26176, PEQU_26179, PEQU_26181, PEQU_26193, PEQU_26219, PEQU_26220, PEQU_26222, PEQU_26223, PEQU_26224, PEQU_26228, PEQU_26230, PEQU_26233, PEQU_26234, PEQU_26243, PEQU_26250, PEQU_26252, PEQU_26254, PEQU_26262, PEQU_26266, PEQU_26267, PEQU_26271, PEQU_26286, PEQU_26300,
PEQU_26303, PEQU_26308, PEQU_26333, PEQU_26335, PEQU_26336, PEQU_26340, PEQU_26343, PEQU_26378, PEQU_26379, PEQU_26380, PEQU_26383, PEQU_26389, PEQU_26391, PEQU_26395, PEQU_26401, PEQU_26407, PEQU_26419, PEQU_26421, PEQU_26422, PEQU_26426, PEQU_26429, PEQU_26432, PEQU_26433, PEQU_26438, PEQU_26445,
PEQU_26448, PEQU_26450, PEQU_26451, PEQU_26457, PEQU_26458, PEQU_26459, PEQU_26462, PEQU_26464, PEQU_26467, PEQU_26469, PEQU_26472, PEQU_26480, PEQU_26481, PEQU_26485, PEQU_26486, PEQU_26489, PEQU_26527, PEQU_26559, PEQU_26561, PEQU_26569, PEQU_26576, PEQU_26583, PEQU_26617, PEQU_26619, PEQU_26626,
PEQU_26632, PEQU_26645, PEQU_26652, PEQU_26653, PEQU_26658, PEQU_26659, PEQU_26660, PEQU_26668, PEQU_26703, PEQU_26722, PEQU_26729, PEQU_26731, PEQU_26739, PEQU_26740, PEQU_26742, PEQU_26769, PEQU_26793, PEQU_26795, PEQU_26813, PEQU_26814, PEQU_26821, PEQU_26823, PEQU_26834, PEQU_26835, PEQU_26842,
PEQU_26844, PEQU_26847, PEQU_26853, PEQU_26860, PEQU_26861, PEQU_26864, PEQU_26882, PEQU_26895, PEQU_26896, PEQU_26906, PEQU_26909, PEQU_26919, PEQU_26928, PEQU_26937, PEQU_26940, PEQU_26956, PEQU_26966, PEQU_26976, PEQU_26978, PEQU_26980, PEQU_26984, PEQU_26990, PEQU_26992, PEQU_26993, PEQU_26995,
PEQU_26998, PEQU_27010, PEQU_27014, PEQU_27020, PEQU_27045, PEQU_27051, PEQU_27062, PEQU_27072, PEQU_27079, PEQU_27084, PEQU_27096, PEQU_27098, PEQU_27099, PEQU_27104, PEQU_27105, PEQU_27106, PEQU_27107, PEQU_27113, PEQU_27114, PEQU_27130, PEQU_27132, PEQU_27133, PEQU_27135, PEQU_27140, PEQU_27147,
PEQU_27178, PEQU_27181, PEQU_27187, PEQU_27191, PEQU_27192, PEQU_27198, PEQU_27200, PEQU_27205, PEQU_27206, PEQU_27232, PEQU_27236, PEQU_27279, PEQU_27281, PEQU_27284, PEQU_27286, PEQU_27287, PEQU_27295, PEQU_27304, PEQU_27313, PEQU_27322, PEQU_27342, PEQU_27343, PEQU_27346, PEQU_27347, PEQU_27354,
PEQU_27395, PEQU_27403, PEQU_27408, PEQU_27409, PEQU_27413, PEQU_27414, PEQU_27430, PEQU_27447, PEQU_27453, PEQU_27454, PEQU_27455, PEQU_27470, PEQU_27474, PEQU_27507, PEQU_27515, PEQU_27516, PEQU_27521, PEQU_27534, PEQU_27573, PEQU_27578, PEQU_27598, PEQU_27606, PEQU_27623, PEQU_27639, PEQU_27641,
PEQU_27687, PEQU_27700, PEQU_27706, PEQU_27708, PEQU_27709, PEQU_27714, PEQU_27715, PEQU_27719, PEQU_27737, PEQU_27739, PEQU_27741, PEQU_27751, PEQU_27754, PEQU_27755, PEQU_27756, PEQU_27762, PEQU_27764, PEQU_27768, PEQU_27769, PEQU_27778, PEQU_27811, PEQU_27822, PEQU_27825, PEQU_27827, PEQU_27834,
PEQU_27838, PEQU_27843, PEQU_27850, PEQU_27900, PEQU_27911, PEQU_27913, PEQU_27914, PEQU_27916, PEQU_27922, PEQU_27924, PEQU_27935, PEQU_27938, PEQU_27947, PEQU_27948, PEQU_27953, PEQU_27956, PEQU_27963, PEQU_27970, PEQU_27971, PEQU_27972, PEQU_27976, PEQU_27979, PEQU_27983, PEQU_27985, PEQU_27986,
PEQU_27994, PEQU_27998, PEQU_28004, PEQU_28011, PEQU_28017, PEQU_28019, PEQU_28020, PEQU_28027, PEQU_28035, PEQU_28055, PEQU_28057, PEQU_28061, PEQU_28067, PEQU_28069, PEQU_28070, PEQU_28079, PEQU_28094, PEQU_28101, PEQU_28102, PEQU_28105, PEQU_28106, PEQU_28111, PEQU_28118, PEQU_28119, PEQU_28123,
PEQU_28128, PEQU_28131, PEQU_28150, PEQU_28160, PEQU_28163, PEQU_28176, PEQU_28190, PEQU_28201, PEQU_28205, PEQU_28207, PEQU_28213, PEQU_28216, PEQU_28224, PEQU_28225, PEQU_28228, PEQU_28229, PEQU_28231, PEQU_28235, PEQU_28280, PEQU_28281, PEQU_28289, PEQU_28292, PEQU_28293, PEQU_28295, PEQU_28301,
PEQU_28302, PEQU_28305, PEQU_28307, PEQU_28313, PEQU_28314, PEQU_28331, PEQU_28337, PEQU_28338, PEQU_28341, PEQU_28350, PEQU_28367, PEQU_28371, PEQU_28403, PEQU_28405, PEQU_28407, PEQU_28411, PEQU_28420, PEQU_28421, PEQU_28426, PEQU_28429, PEQU_28433, PEQU_28434, PEQU_28438, PEQU_28439, PEQU_28459
